Pentose phosphate pathway in Actinomadura syzygii

Class: Carbohydrate degradation. Proteins placed by automatic annotation (unreviewed entries).

Sub-pathway: D-glyceraldehyde 3-phosphate and beta-D-fructose 6-phosphate from D-ribose 5-phosphate and D-xylulose 5-phosphate (non-oxidative stage)
Step 2 of 3: transaldolase (EC 2.2.1.2). Genes: tal (FXF65_09770, A0A5D0UGB4)
  D-sedoheptulose 7-phosphate + D-glyceraldehyde 3-phosphate = D-erythrose 4-phosphate + beta-D-fructose 6-phosphate [RHEA:17053]

Sub-pathway: D-ribulose 5-phosphate from D-glucose 6-phosphate (oxidative stage)
Step 1 of 3: glucose-6-phosphate dehydrogenase (NADP(+)) (EC 1.1.1.49); glucose-6-phosphate dehydrogenase [NAD(P)(+)] (EC 1.1.1.363). Genes: zwf (FXF65_15865, A0A5D0U9A0), zwf (FXF65_09790, A0A5D0UGV7)
  D-glucose 6-phosphate + NADP(+) = 6-phospho-D-glucono-1,5-lactone + NADPH + H(+) [RHEA:15841]
Step 2 of 3: 6-phosphogluconolactonase (EC 3.1.1.31). Genes: pgl (FXF65_09800, A0A5D0UGS7)
  6-phospho-D-glucono-1,5-lactone + H2O = 6-phospho-D-gluconate + H(+) [RHEA:12556]
Step 3 of 3: phosphogluconate dehydrogenase (NADP(+)-dependent, decarboxylating) (EC 1.1.1.44). Genes: gndA (FXF65_29600, A0A5D0U017)
  6-phospho-D-gluconate + NADP(+) = D-ribulose 5-phosphate + CO2 + NADPH [RHEA:10116]
